# RNA processing > messenger ribonucleoparticle (mRNP) export > TREX/THO mRNP trafficking complex > THO subcomplex

Organism: Gossypium hirsutum
Source: MapMan bin assignment (PLAZA 5.0)

RNA processing > messenger ribonucleoparticle (mRNP) export > TREX/THO mRNP trafficking complex > THO subcomplex > component THOC1/HPR1 (2):
Gohir.A05G399300, Gohir.D04G016600

RNA processing > messenger ribonucleoparticle (mRNP) export > TREX/THO mRNP trafficking complex > THO subcomplex > component THOC2/Tho2 (3):
Gohir.A03G112200, Gohir.D02G136832, Gohir.D02G136766

RNA processing > messenger ribonucleoparticle (mRNP) export > TREX/THO mRNP trafficking complex > THO subcomplex > component THOC3/Tex1 (2):
- Gohir.A04G001700
- Gohir.D05G387700

RNA processing > messenger ribonucleoparticle (mRNP) export > TREX/THO mRNP trafficking complex > THO subcomplex > component THOC5 (2):
Gohir.D05G206300 Gohir.A05G203100

RNA processing > messenger ribonucleoparticle (mRNP) export > TREX/THO mRNP trafficking complex > THO subcomplex > component THOC6 (2):
- Gohir.D06G072500
- Gohir.A06G073600

RNA processing > messenger ribonucleoparticle (mRNP) export > TREX/THO mRNP trafficking complex > THO subcomplex > component THOC7 (2):
Gohir.D03G052000, Gohir.A02G141500

Identifier: 16.10.1.1
Parent bin: RNA processing > messenger ribonucleoparticle (mRNP) export > TREX/THO mRNP trafficking complex
Child terms with annotated genes: RNA processing > messenger ribonucleoparticle (mRNP) export > TREX/THO mRNP trafficking complex > THO subcomplex > component THOC1/HPR1 (2); RNA processing > messenger ribonucleoparticle (mRNP) export > TREX/THO mRNP trafficking complex > THO subcomplex > component THOC2/Tho2 (3); RNA processing > messenger ribonucleoparticle (mRNP) export > TREX/THO mRNP trafficking complex > THO subcomplex > component THOC3/Tex1 (2); RNA processing > messenger ribonucleoparticle (mRNP) export > TREX/THO mRNP trafficking complex > THO subcomplex > component THOC5 (2); RNA processing > messenger ribonucleoparticle (mRNP) export > TREX/THO mRNP trafficking complex > THO subcomplex > component THOC6 (2); RNA processing > messenger ribonucleoparticle (mRNP) export > TREX/THO mRNP trafficking complex > THO subcomplex > component THOC7 (2)
